# Bacterial chemotaxis - Alcanivorax sp. ALC70
KEGG pathway alca02030
Organism: Alcanivorax sp. ALC70 (Prokaryotes > Bacteria > other Gammaproteobacteria > Alcanivorax)
Derived from the reference map by orthology, which does not show that the pathway is active here.
Class: Cellular Processes > Cell motility

Chemotaxis is the process by which cells sense chemical gradients in their environment and then move towards more favorable conditions. In chemotaxis, events at the receptors control autophosphorylation of the CheA histidine kinase, and the phosphohistidine is the substrate for the response regulator CheY, which catalyzes the transfer of the phosphoryl group to a conserved aspartate. The resulting CheY-P can interact with the switch mechanism in the motor. This interaction causes a change in behavior, such as in direction or speed of rotation of flagella.

Interactions and regulation (reference wiring, genes placed by orthology)
- Key: -> activation, -| inhibition, => induced expression, =| repressed expression, --- binding, -+- dissociation, ..> indirect effect, -/- lost interaction, ... state change.
- cheA_2 -> cheY/rcsC_1; cheB2/cheB (phosphorylation)
- cheB2/cheB -> tar_2/tsr_1/trg_2; aer (demethylation, inhibition)
- aer -> the complex of cheW_1 + cheA_2
- tar_2/tsr_1/trg_2 -> the complex of cheW_1 + cheA_2
- cheY/rcsC_1 ..> the complex of fliN + fliM + fliG
- the complex of fliN + fliM + fliG ..> motA
- cheR_1/cheR_3/cheR_2 -> tar_2/tsr_1/trg_2; aer (methylation, inhibition)
- ASALC70_01030 [cheZ] -| cheY/rcsC_1 (dephosphorylation)
- fliN -| cheY/rcsC_1 (dephosphorylation)
- Serine -> trg_2
- trg_2 -> the complex of cheW_1 + cheA_2

Genes
- tar_2 (ASALC70_00302): Methyl-accepting chemotaxis protein II [K03406]
- tsr_1 (ASALC70_00702): Methyl-accepting chemotaxis protein I [K03406]
- trg_2 (ASALC70_01032): Methyl-accepting chemotaxis protein III [K05874]
- aer (ASALC70_01035): Aerotaxis receptor [K03776]
- cheA_2 (ASALC70_01039): Chemotaxis protein CheA [K03407; EC 2.7.13.3]
- cheW_1 (ASALC70_01036): Chemotaxis protein CheW [K03408]
- cheY (ASALC70_01031): Chemotaxis protein CheY [K03413]
- rcsC_1 (ASALC70_01431): Sensor histidine kinase RcsC [K03413]
- ASALC70_01030: hypothetical protein [K03414]
- cheB2 (ASALC70_04494): Chemotaxis response regulator protein-glutamate methylesterase of group 2 operon [K03412; EC 3.1.1.61, 3.5.1.44]
- cheB (ASALC70_01033): Chemotaxis response regulator protein-glutamate methylesterase [K03412; EC 3.1.1.61, 3.5.1.44]
- cheR_1 (ASALC70_00007): Chemotaxis protein methyltransferase [K00575; EC 2.1.1.80]
- cheR_3 (ASALC70_04492): Chemotaxis protein methyltransferase [K00575; EC 2.1.1.80]
- cheR_2 (ASALC70_01034): Chemotaxis protein methyltransferase [K00575; EC 2.1.1.80]
- fliG (ASALC70_01060): Flagellar motor switch protein FliG [K02410]
- fliM (ASALC70_01070): Flagellar motor switch protein FliM [K02416]
- fliN (ASALC70_01071): Flagellar motor switch protein FliN [K02417]
- motA (ASALC70_01041): Motility protein A [K02556]
